Bacterial secretion system - Kosakonia sp. MUSA4
KEGG pathway kou03070
Organism: Kosakonia sp. MUSA4 (Prokaryotes > Bacteria > Enterobacteria > Kosakonia)
Projected from a reference pathway through KEGG orthologs, so not all of it need apply to this organism.
Class: Environmental Information Processing > Membrane transport

[Genes]
C0557_22860: outer membrane channel protein TolC [K12340]
C0557_22370: hypothetical protein [K04056]
C0557_22415: EscC/YscC/HrcC family type III secretion system outer membrane ring protein [K03219]
C0557_22350: YopN family type III secretion system gatekeeper subunit [K04058]
C0557_22430: EscJ/YscJ/HrcJ family type III secretion inner membrane ring protein [K03222]
C0557_22385: EscR/YscR/HrcR family type III secretion system export apparatus protein [K03226]
C0557_22390: EscS/YscS/HrcS family type III secretion system export apparatus protein [K03227]
C0557_22395: EscT/YscT/HrcT family type III secretion system export apparatus protein [K03228]
C0557_22400: EscU/YscU/HrcU family type III secretion system export apparatus switch protein [K03229]
C0557_22355: EscV/YscV/HrcV family type III secretion system export apparatus protein [K03230]
C0557_22365: EscN/YscN/HrcN family type III secretion system ATPase [K03224; EC 7.4.2.8]
C0557_22380: protein HrcQ [K03225]
C0557_22425: HrpE/YscL family type III secretion apparatus protein [K03223]
C0557_05020: bacterial type II and III secretion system family protein [K02453]
C0557_04990: type II secretion system F family protein [K02455]
gspG (C0557_04980): type II secretion system protein GspG [K02456]
C0557_05025: general secretion pathway protein GspG [K02456]
C0557_05030: type II secretion system protein [K02456]
C0557_04995: GspE family protein [K02454; EC 7.4.2.8]
secD (C0557_04940): protein translocase subunit SecD [K03072]
C0557_04945: protein translocase subunit SecF [K03074]
C0557_27585: protein translocase subunit SecE [K03073]
C0557_23430: preprotein translocase subunit SecG [K03075]
C0557_23980: protein translocase subunit SecY [K03076]
C0557_04935: preprotein translocase subunit YajC [K03210]
C0557_26170: membrane protein insertase YidC [K03217]
C0557_03150: preprotein translocase subunit SecA [K03070; EC 7.4.2.8]
C0557_03145: secA regulator SecM [K13301]
C0557_24740: signal recognition particle-docking protein FtsY [K03110]
C0557_25540: protein-export chaperone SecB [K03071]
C0557_19230: signal recognition particle protein [K03106; EC 3.6.5.4]
C0557_27460: Sec-independent protein translocase protein TatA [K03116]
C0557_27465: twin-arginine translocase subunit TatB [K03117]
tatC (C0557_27470): twin-arginine translocase subunit TatC [K03118]
C0557_06750: twin-arginine translocase subunit TatA [K03425]
C0557_15585: type VI secretion protein [K03194]
C0557_15590: NAD(+) synthase [K03197]
C0557_15600: type IV secretion system protein VirB5 [K03200]
virB9 (C0557_15620): P-type conjugative transfer protein VirB9 [K03204]
C0557_15610: conjugal transfer protein TrbL [K03201]
C0557_15615: hypothetical protein [K03203]
C0557_15625: type VI secretion protein [K03195]
C0557_15595: ATPase [K03199; EC 7.4.2.8]
virB11 (C0557_15640): P-type DNA transfer ATPase VirB11 [K03196; EC 7.4.2.8]
C0557_00315: type VI secretion system tip protein VgrG [K11904]
C0557_00875: type VI secretion system tip protein VgrG [K11904]
C0557_00910: type VI secretion system tip protein VgrG [K11904]
C0557_14320: type VI secretion system tip protein VgrG [K11904]
C0557_17730: type VI secretion system tip protein VgrG [K11904]
C0557_17795: type VI secretion system tip protein VgrG [K11904]
C0557_24990: type VI secretion system tip protein VgrG [K11904]
C0557_14385: Hcp1 family type VI secretion system effector [K11903]
C0557_17810: type VI secretion system tube protein Hcp [K11903]
C0557_14440: type VI secretion system lipoprotein TssJ [K11906]
C0557_17735: type VI secretion system lipoprotein TssJ [K11906]
C0557_14105: hypothetical protein [K11891]
icmF (C0557_14425): type VI secretion system membrane subunit TssM [K11891]
C0557_17755: type VI secretion protein VasK [K11891]
C0557_14100: DotU family type IV/VI secretion system protein [K11892]
C0557_14430: type VI secretion system protein TssL [K11892]
C0557_17820: DotU family type IV/VI secretion system protein [K11892]
clpV (C0557_14110): type VI secretion system ATPase TssH [K11907]
clpV (C0557_14335): type VI secretion system ATPase TssH [K11907]
clpV (C0557_17805): type VI secretion system ATPase TssH [K11907]
